One subsystem of EMBL GEMs Maribacter antarcticus DSM 21422, a genome-scale metabolic model of Maribacter antarcticus DSM 21422: 6 reactions and 4 genes.
The model file names no subsystems; reactions are grouped by the subsystem or pathway that their identifiers have in BiGG, VMH, KEGG or MetaCyc, so a group may be only a fragment of its pathway.

1. 4 hydroxyphenylacetate 3 monooxygenase FADH2, EC 1.14.14.9
   FADH2 + O2 + 4-Hydroxyphenylacetate → FAD + H2O + 3-4-Dihydroxyphenylacetate  (cytosol)
   Genes: WP_027076359.1

2. 3 4 dihydroxyphenylacetate 2 3 dioxygenase, EC 1.13.11.15
   O2 + 3-4-Dihydroxyphenylacetate → H+ + 2-Hydroxy-5-carboxymethylmuconate-Semialdehyde  (cytosol)

3. 4 carboxy 2 hydroxymuconate 6 semialdehyde dehydrogenase, EC 1.2.1.60
   H2O + NAD+ + 2-Hydroxy-5-carboxymethylmuconate-Semialdehyde → 2 H+ + NADH + 5-Carboxymethyl-2-hydroxymuconate  (cytosol)
   Genes: WP_051554839.1

4. 5 carboxymethyl 2 hydroxymuconate delta isomerase, EC 5.3.3.10
   5-Carboxymethyl-2-hydroxymuconate → 5-Carboxy-2-oxohept-3-enedioate  (cytosol)
   Genes: WP_027077296.1

5. 5 carboxy 2 oxohept 3 enedioate decarboxylation
   H+ + 5-Carboxy-2-oxohept-3-enedioate → CO2 + 2-Hydroxyhepta-2-4-dienedioate  (cytosol)
   Genes: WP_027078073.1

6. 4 hydroxyphenylacetate 3 monooxygenase nadh, EC 1.14.14.9
   H+ + NADH + O2 + 4-Hydroxyphenylacetate → H2O + NAD+ + 3-4-Dihydroxyphenylacetate  (cytosol)
   Genes: WP_027076359.1

Genes: WP_027076359.1, WP_051554839.1, WP_027077296.1, WP_027078073.1

Subsystem: 4 hydroxyphenylacetate catabolism